# Glycolysis / Gluconeogenesis - Mycobacterium adipatum
KEGG pathway madi00010
Organism: Mycobacterium adipatum (Prokaryotes > Bacteria > Actinomycetota > Mycobacterium)
Genes are placed on KEGG's reference pathway by orthology. The organism may not use every step.
Only part of this genome's gene assignments is listed here.
Class: Metabolism > Carbohydrate metabolism

Glycolysis (Embden-Meyerhof pathway), glucose => pyruvate (module M00001, complete in this genome)
(1) alpha-D-Glucose => alpha-D-Glucose 6-phosphate. ATP + alpha-D-Glucose <=> ADP + alpha-D-Glucose 6-phosphate (R01786, EC 2.7.1.2). Catalysed by glucokinase: A7U43_25510. Alternatively: Polyphosphate + alpha-D-Glucose <=> Polyphosphate + alpha-D-Glucose 6-phosphate (R02189, EC 2.7.1.63). Catalysed by polyphosphate glucokinase: A7U43_18635.
(2) alpha-D-Glucose 6-phosphate <=> D-Fructose 6-phosphate (R13199, EC 5.3.1.9). Catalysed by glucose-6-phosphate isomerase: A7U43_24485.
(3) D-Fructose 6-phosphate => D-Fructose 1,6-bisphosphate. ATP + D-Fructose 6-phosphate <=> ADP + D-Fructose 1,6-bisphosphate (R00756, EC 2.7.1.11). Catalysed by 6-phosphofructokinase 2: A7U43_10465; ATP-dependent phosphofructokinase / diphosphate-dependent phosphofructokinase: A7U43_20490.
(4) D-Fructose 1,6-bisphosphate <=> Glycerone phosphate + D-Glyceraldehyde 3-phosphate (R01068, EC 4.1.2.13). Catalysed by fructose-bisphosphate aldolase, class II: A7U43_03505, A7U43_12445, A7U43_27300.
(5) Glycerone phosphate <=> D-Glyceraldehyde 3-phosphate. D-Glyceraldehyde 3-phosphate <=> Glycerone phosphate (R01015, EC 5.3.1.1). Catalysed by triosephosphate isomerase (TIM): A7U43_17590.
(6) D-Glyceraldehyde 3-phosphate <=> 3-Phospho-D-glyceroyl phosphate. D-Glyceraldehyde 3-phosphate + Orthophosphate + NAD+ <=> 3-Phospho-D-glyceroyl phosphate + NADH + H+ (R01061, EC 1.2.1.12). Catalysed by glyceraldehyde 3-phosphate dehydrogenase (phosphorylating): A7U43_17600.
(7) 3-Phospho-D-glyceroyl phosphate <=> 3-Phospho-D-glycerate. ATP + 3-Phospho-D-glycerate <=> ADP + 3-Phospho-D-glyceroyl phosphate (R01512, EC 2.7.2.3). Catalysed by phosphoglycerate kinase: pgk (A7U43_17595).
(8) 3-Phospho-D-glycerate <=> 2-Phospho-D-glycerate. 2-Phospho-D-glycerate <=> 3-Phospho-D-glycerate (R01518, EC 5.4.2.11). Catalysed by 2,3-bisphosphoglycerate-dependent phosphoglycerate mutase: A7U43_26480.
(9) 2-Phospho-D-glycerate <=> Phosphoenolpyruvate. 2-Phospho-D-glycerate <=> Phosphoenolpyruvate + H2O (R00658, EC 4.2.1.11). Catalysed by enolase 1/2/3: A7U43_23980.
(10) Phosphoenolpyruvate => Pyruvate. ATP + Pyruvate <=> ADP + Phosphoenolpyruvate (R00200, EC 2.7.1.40). Catalysed by pyruvate kinase: A7U43_13930, A7U43_17745.

Gluconeogenesis, oxaloacetate => fructose-6P (module M00003, complete in this genome)
(1) Oxaloacetate => Phosphoenolpyruvate. GTP + Oxaloacetate <=> GDP + Phosphoenolpyruvate + CO2 (R00431, EC 4.1.1.32). Catalysed by phosphoenolpyruvate carboxykinase (GTP): A7U43_01265. Alternatively: ITP + Oxaloacetate <=> IDP + Phosphoenolpyruvate + CO2 (R00726, EC 4.1.1.32). Catalysed by phosphoenolpyruvate carboxykinase (GTP): A7U43_01265.
(2) Phosphoenolpyruvate <=> 2-Phospho-D-glycerate. Reaction R00658 (A7U43_23980), as in step 9 of module M00001.
(3) 2-Phospho-D-glycerate <=> 3-Phospho-D-glycerate. Reaction R01518 (A7U43_26480), as in step 8 of module M00001.
(4) 3-Phospho-D-glycerate <=> 3-Phospho-D-glyceroyl phosphate. Reaction R01512 (pgk), as in step 7 of module M00001.
(5) 3-Phospho-D-glyceroyl phosphate <=> D-Glyceraldehyde 3-phosphate. Reaction R01061 (A7U43_17600), as in step 6 of module M00001.
(6) D-Glyceraldehyde 3-phosphate <=> Glycerone phosphate. Reaction R01015 (A7U43_17590), as in step 5 of module M00001.
(7) Glycerone phosphate + D-Glyceraldehyde 3-phosphate <=> D-Fructose 1,6-bisphosphate. Reaction R01068 (A7U43_03505, A7U43_12445, A7U43_27300), as in step 4 of module M00001.
(8) D-Fructose 1,6-bisphosphate => D-Fructose 6-phosphate. D-Fructose 1,6-bisphosphate + H2O <=> D-Fructose 6-phosphate + Orthophosphate (R00762, EC 3.1.3.11). Catalysed by fructose-1,6-bisphosphatase II: A7U43_09290; fructose-bisphosphatase: A7U43_22795.

Pyruvate oxidation, pyruvate => acetyl-CoA (module M00307, complete in this genome)
(1) Pyruvate + Thiamin diphosphate => 2-(alpha-Hydroxyethyl)thiamine diphosphate. Pyruvate + Thiamin diphosphate <=> 2-(alpha-Hydroxyethyl)thiamine diphosphate + CO2 (R00014, EC 1.2.4.1). Catalysed by pyruvate dehydrogenase E1 component: A7U43_13155.
(2) 2-(alpha-Hydroxyethyl)thiamine diphosphate + Enzyme N6-(lipoyl)lysine <=> [Dihydrolipoyllysine-residue acetyltransferase] S-acetyldihydrolipoyllysine + Thiamin diphosphate (R03270, EC 1.2.4.1). Catalysed by pyruvate dehydrogenase E1 component: A7U43_13155.
(3) [Dihydrolipoyllysine-residue acetyltransferase] S-acetyldihydrolipoyllysine <=> Acetyl-CoA + Enzyme N6-(dihydrolipoyl)lysine. Acetyl-CoA + Enzyme N6-(dihydrolipoyl)lysine <=> CoA + [Dihydrolipoyllysine-residue acetyltransferase] S-acetyldihydrolipoyllysine (R02569, EC 2.3.1.12). Catalysed by pyruvate dehydrogenase E2 component (dihydrolipoyllysine-residue acetyltransferase): A7U43_13500.
- Alternative to steps 1-3: Pyruvate => Acetyl-CoA. Pyruvate + CoA + NAD+ <=> Acetyl-CoA + CO2 + NADH + H+ (R00209, EC 1.2.1.104). Catalysed by pyruvate dehydrogenase E1 component: A7U43_13155; dihydrolipoyl dehydrogenase: A7U43_26615; pyruvate dehydrogenase E2 component (dihydrolipoyllysine-residue acetyltransferase): A7U43_13500. Alternatively: 2 Reduced ferredoxin + Acetyl-CoA + CO2 + 2 H+ <=> 2 Oxidized ferredoxin + Pyruvate + CoA (R01196, EC 1.2.7.11). Catalysed by 2-oxoglutarate/2-oxoacid ferredoxin oxidoreductase subunit alpha: A7U43_12195; 2-oxoglutarate/2-oxoacid ferredoxin oxidoreductase subunit beta: A7U43_12200.
(4) Enzyme N6-(dihydrolipoyl)lysine <=> Enzyme N6-(lipoyl)lysine. Enzyme N6-(dihydrolipoyl)lysine + NAD+ <=> Enzyme N6-(lipoyl)lysine + NADH + H+ (R07618, EC 1.8.1.4). Catalysed by dihydrolipoyl dehydrogenase: A7U43_26615.

Further reactions
- alpha-D-Glucose <=> beta-D-Glucose (R01602, EC 5.1.3.3). Catalysed by aldose 1-epimerase: A7U43_27395.
- beta-D-Glucose => beta-D-Glucose 6-phosphate. ATP + beta-D-Glucose <=> ADP + beta-D-Glucose 6-phosphate (R01600, EC 2.7.1.2). Catalysed by glucokinase: A7U43_25510.
- beta-D-Glucose => beta-D-Glucose 6-phosphate. Polyphosphate + beta-D-Glucose <=> Polyphosphate + beta-D-Glucose 6-phosphate (R02187, EC 2.7.1.63). Catalysed by polyphosphate glucokinase: A7U43_18635.
- alpha-D-Glucose 6-phosphate <=> beta-D-Glucose 6-phosphate (R02739, EC 5.3.1.9). Catalysed by glucose-6-phosphate isomerase: A7U43_24485.
- alpha-D-Glucose 6-phosphate <=> beta-D-Fructose 6-phosphate (R02740, EC 5.3.1.9). Catalysed by glucose-6-phosphate isomerase: A7U43_24485.
- D-Fructose 6-phosphate <=> D-Fructose 1,6-bisphosphate. Diphosphate + D-Fructose 6-phosphate <=> Orthophosphate + D-Fructose 1,6-bisphosphate (R00764, EC 2.7.1.90). Catalysed by ATP-dependent phosphofructokinase / diphosphate-dependent phosphofructokinase: A7U43_20490.
- Pyruvate <=> Phosphoenolpyruvate. ATP + Pyruvate + H2O <=> AMP + Phosphoenolpyruvate + Orthophosphate (R00199, EC 2.7.9.2). Catalysed by pyruvate, water dikinase: A7U43_10505.
- Acetate => Acetyl-CoA. ATP + Acetate + CoA <=> AMP + Diphosphate + Acetyl-CoA (R00235, EC 6.2.1.1). Catalysed by acetyl-CoA synthetase: A7U43_06015, A7U43_08320.
- Acetaldehyde <=> Acetate. Acetaldehyde + NAD+ + H2O <=> Acetate + NADH + H+ (R00710, EC 1.2.1.3). Catalysed by aldehyde dehydrogenase (NAD+): A7U43_01110, A7U43_02320, A7U43_04065, A7U43_07385, A7U43_10170, A7U43_11435, A7U43_15295, A7U43_19710, A7U43_21110, A7U43_26960.
- Acetaldehyde <=> Acetate. Acetaldehyde + NADP+ + H2O <=> Acetate + NADPH + H+ (R00711, EC 1.2.1.-). Catalysed by aldehyde dehydrogenase: A7U43_24740.
- Ethanol <=> Acetaldehyde. Ethanol + NADP+ <=> Acetaldehyde + NADPH + H+ (R00746, EC 1.1.1.2). Catalysed by alcohol dehydrogenase (NADP+): A7U43_20705.
- Ethanol <=> Acetaldehyde. Ethanol + NAD+ <=> Acetaldehyde + NADH + H+ (R00754, EC 1.1.1.1). Catalysed by S-(hydroxymethyl)glutathione dehydrogenase / alcohol dehydrogenase: A7U43_01440, A7U43_07350; alcohol dehydrogenase, propanol-preferring: A7U43_10390.
- D-Glucose 1-phosphate <=> alpha-D-Glucose 6-phosphate (R00959, EC 5.4.2.2). Catalysed by phosphoglucomutase: A7U43_21460.
- D-Glucose => alpha-D-Glucose 6-phosphate. Protein N(pi)-phospho-L-histidine + D-Glucose <=> Protein histidine + alpha-D-Glucose 6-phosphate (R02738, EC 2.7.1.199). Catalysed by sugar PTS system EIIA component: A7U43_21535.
- Salicin => Salicin 6-phosphate. Protein N(pi)-phospho-L-histidine + Salicin <=> Protein histidine + Salicin 6-phosphate (R04394, EC 2.7.1.-). Catalysed by sugar PTS system EIIA component: A7U43_21535.
- Arbutin => Arbutin 6-phosphate. Protein N(pi)-phospho-L-histidine + Arbutin <=> Protein histidine + Arbutin 6-phosphate (R05132, EC 2.7.1.-). Catalysed by sugar PTS system EIIA component: A7U43_21535.

Modules complete in this genome
- Glycolysis, core module involving three-carbon compounds (M00002)
- Gluconeogenesis, oxaloacetate => fructose-6P (M00003)
- Glycolysis (Embden-Meyerhof pathway), glucose => pyruvate (M00001)
- Pyruvate oxidation, pyruvate => acetyl-CoA (M00307)
